Trehalose biosynthesis in Schumannella soli

Class: Glycan biosynthesis. Proteins placed by automatic annotation (unreviewed entries).

Member: alpha,alpha-trehalose-phosphate synthase (UDP-forming) (EC 2.4.1.15). Genes: otsA (FJ657_00205, A0A506Y617)
  D-glucose 6-phosphate + UDP-alpha-D-glucose = alpha,alpha-trehalose 6-phosphate + UDP + H(+) [RHEA:18889]
Member: trehalose-phosphatase (EC 3.1.3.12). Genes: otsB (FJ657_00200, A0A506XWN8)
  alpha,alpha-trehalose 6-phosphate + H2O = alpha,alpha-trehalose + phosphate [RHEA:23420]
Other members. Genes: treZ (FJ657_02480, A0A506Y6B0)
